Organism: Saliniradius amylolyticus. Proteins placed by automatic annotation (unreviewed entries).

Member: chorismate lyase (EC 4.1.3.40). Genes: ubiC (HMF8227_00069, A0A2S2E0N6)
  chorismate = 4-hydroxybenzoate + pyruvate [RHEA:16505]
Member: 4-hydroxybenzoate polyprenyltransferase (EC 2.5.1.39). Genes: ubiA (HMF8227_00070, A0A2S2DYV2)
  all-trans-octaprenyl diphosphate + 4-hydroxybenzoate = 4-hydroxy-3-(all-trans-octaprenyl)benzoate + diphosphate [RHEA:27782]
Member: 2-methoxy-6-polyprenyl-1,4-benzoquinol methylase (EC 2.1.1.201); demethylmenaquinone methyltransferase (EC 2.1.1.163). Genes: ubiE (HMF8227_02801, A0A2S2E7Q9)
  a 2-methoxy-6-(all-trans-polyprenyl)benzene-1,4-diol + S-adenosyl-L-methionine = a 5-methoxy-2-methyl-3-(all-trans-polyprenyl)benzene-1,4-diol + S-adenosyl-L-homocysteine + H(+) [RHEA:28286]
  a 2-demethylmenaquinol + S-adenosyl-L-methionine = a menaquinol + S-adenosyl-L-homocysteine + H(+) [RHEA:42640]
Member: 4-hydroxy-3-polyprenylbenzoate decarboxylase (EC 4.1.1.98). Genes: ubiD (HMF8227_02947, A0A2S2E6Y0)
  a 4-hydroxy-3-(all-trans-polyprenyl)benzoate + H(+) = a 2-(all-trans-polyprenyl)phenol + CO2 [RHEA:41680]
Member: 3-demethylubiquinol 3-O-methyltransferase (EC 2.1.1.64); 2-polyprenyl-6-hydroxyphenol methylase (EC 2.1.1.222). Genes: ubiG (HMF8227_00978, A0A2S2E1E5), ubiG (HMF8227_01569, A0A2S2E329)
  a 3-demethylubiquinol + S-adenosyl-L-methionine = a ubiquinol + S-adenosyl-L-homocysteine + H(+) [RHEA:44380]
  a 3-(all-trans-polyprenyl)benzene-1,2-diol + S-adenosyl-L-methionine = a 2-methoxy-6-(all-trans-polyprenyl)phenol + S-adenosyl-L-homocysteine + H(+) [RHEA:31411]
Other members. Genes: ubiI (HMF8227_00633, A0A2S2E0K3), HMF8227_00634 (A0A2S2E1J2), ubiF (HMF8227_00997, A0A2S2E2J9), ubiJ (HMF8227_02802, A0A2S2E6H9), ubiB (HMF8227_02803, A0A2S2E6U8), ubiK (HMF8227_02951, A0A2S2E714)

Pathway: ubiquinone biosynthesis (cofactor biosynthesis) in Saliniradius amylolyticus.
